Urea degradation in Photorhabdus luminescens

Class: Nitrogen metabolism. Proteins placed by automatic annotation (unreviewed entries).

Sub-pathway: CO(2) and NH(3) from urea (urease route)
Step 1 of 1: urease (EC 3.5.1.5). Genes: ureC (SAMN02982990_00300, A0A1G5PR56), ureA (SAMN02982990_00302, A0A1G5PRR8), ureB (SAMN02982990_00301, A0A1G5PSV2)
  urea + 2 H2O + H(+) = hydrogencarbonate + 2 NH4(+) [RHEA:20557]
